MapMan bin: RNA biosynthesis > RNA polymerase II-dependent transcription > RNA polymerase-II assembly and nuclear import > nuclear import factor (GPN3)
Species: Gossypium hirsutum
Database: MapMan bin assignment (PLAZA 5.0)
Identifier: 15.3.1.5
Parent bin: RNA biosynthesis > RNA polymerase II-dependent transcription > RNA polymerase-II assembly and nuclear import

Genes assigned to this bin (3):
- Gohir.D07G094000
- Gohir.D11G151633
- Gohir.A07G089100
